Target: AP3S1
Organism: Homo sapiens
Evidence: text mining, prediction, high-throughput screens or automatic expansion of pathway diagrams; not curated as such by hand
Identifier: Q92572
Protein name: AP-3 complex subunit sigma-1

Text-mined or predicted regulation:
Transcription factors without a cited paper, each regulates transcription of AP3S1: CEBPA, CTCF, E2F1, ESR1, FOXA1, GATA2, GATA3, HNF4A, MITF, STAT1, TFAP2C [PAZAR, DoRothEA confidence D]